Glycolysis / Gluconeogenesis - Moritella yayanosii
KEGG pathway mya00010
Organism: Moritella yayanosii (Prokaryotes > Bacteria > other Gammaproteobacteria > Moritella)
Derived from the reference map by orthology, which does not show that the pathway is active here.
Class: Metabolism > Carbohydrate metabolism

Glycolysis is the process of converting glucose into pyruvate and generating small amounts of ATP (energy) and NADH (reducing power). It is a central pathway that produces important precursor metabolites: six-carbon compounds of glucose-6P and fructose-6P and three-carbon compounds of glycerone-P, glyceraldehyde-3P, glycerate-3P, phosphoenolpyruvate, and pyruvate. Acetyl-CoA, another important precursor metabolite, is produced by oxidative decarboxylation of pyruvate. When the enzyme genes of this pathway are examined in completely sequenced genomes, the reaction steps of three-carbon compounds from glycerone-P to pyruvate form a conserved core module, which is found in almost all organisms and which sometimes contains operon structures in bacterial genomes. Gluconeogenesis is a synthesis pathway of glucose from noncarbohydrate precursors. It is essentially a reversal of glycolysis with minor variations of alternative paths.

[Gluconeogenesis, oxaloacetate => fructose-6P (module M00003, complete in this genome)]
(1) Oxaloacetate => Phosphoenolpyruvate. ATP + Oxaloacetate <=> ADP + Phosphoenolpyruvate + CO2 (R00341, EC 4.1.1.49). Catalysed by phosphoenolpyruvate carboxykinase (ATP): pck (MORIYA_2691).
(2) Phosphoenolpyruvate <=> 2-Phospho-D-glycerate. 2-Phospho-D-glycerate <=> Phosphoenolpyruvate + H2O (R00658, EC 4.2.1.11). Catalysed by enolase 1/2/3: eno (MORIYA_2530).
(3) 2-Phospho-D-glycerate <=> 3-Phospho-D-glycerate (R01518, EC 5.4.2.11, 5.4.2.12). Catalysed by 2,3-bisphosphoglycerate-independent phosphoglycerate mutase: gpmI (MORIYA_3200); 2,3-bisphosphoglycerate-dependent phosphoglycerate mutase: MORIYA_1662.
(4) 3-Phospho-D-glycerate <=> 3-Phospho-D-glyceroyl phosphate. ATP + 3-Phospho-D-glycerate <=> ADP + 3-Phospho-D-glyceroyl phosphate (R01512, EC 2.7.2.3). Catalysed by phosphoglycerate kinase: pgk (MORIYA_2089).
(5) 3-Phospho-D-glyceroyl phosphate <=> D-Glyceraldehyde 3-phosphate. D-Glyceraldehyde 3-phosphate + Orthophosphate + NAD+ <=> 3-Phospho-D-glyceroyl phosphate + NADH + H+ (R01061, EC 1.2.1.12). Catalysed by glyceraldehyde 3-phosphate dehydrogenase (phosphorylating): cbbGP (MORIYA_4102), gap (MORIYA_4105).
(6) D-Glyceraldehyde 3-phosphate <=> Glycerone phosphate (R01015, EC 5.3.1.1). Catalysed by triosephosphate isomerase (TIM): tpiA (MORIYA_1418).
(7) Glycerone phosphate + D-Glyceraldehyde 3-phosphate <=> D-Fructose 1,6-bisphosphate. D-Fructose 1,6-bisphosphate <=> Glycerone phosphate + D-Glyceraldehyde 3-phosphate (R01068, EC 4.1.2.13). Catalysed by fructose-bisphosphate aldolase, class II: fbaA (MORIYA_2088).
(8) D-Fructose 1,6-bisphosphate => D-Fructose 6-phosphate. D-Fructose 1,6-bisphosphate + H2O <=> D-Fructose 6-phosphate + Orthophosphate (R00762, EC 3.1.3.11). Catalysed by fructose-1,6-bisphosphatase II: glpX (MORIYA_2759); fructose-1,6-bisphosphatase I: fbp (MORIYA_1658).

[Pyruvate oxidation, pyruvate => acetyl-CoA (module M00307, complete in this genome)]
(1) Pyruvate + Thiamin diphosphate => 2-(alpha-Hydroxyethyl)thiamine diphosphate. Pyruvate + Thiamin diphosphate <=> 2-(alpha-Hydroxyethyl)thiamine diphosphate + CO2 (R00014, EC 1.2.4.1). Catalysed by pyruvate dehydrogenase E1 component: aceE (MORIYA_3303).
(2) 2-(alpha-Hydroxyethyl)thiamine diphosphate + Enzyme N6-(lipoyl)lysine <=> [Dihydrolipoyllysine-residue acetyltransferase] S-acetyldihydrolipoyllysine + Thiamin diphosphate (R03270, EC 1.2.4.1). Catalysed by pyruvate dehydrogenase E1 component: aceE.
(3) [Dihydrolipoyllysine-residue acetyltransferase] S-acetyldihydrolipoyllysine <=> Acetyl-CoA + Enzyme N6-(dihydrolipoyl)lysine. Acetyl-CoA + Enzyme N6-(dihydrolipoyl)lysine <=> CoA + [Dihydrolipoyllysine-residue acetyltransferase] S-acetyldihydrolipoyllysine (R02569, EC 2.3.1.12). Catalysed by pyruvate dehydrogenase E2 component (dihydrolipoyllysine-residue acetyltransferase): aceF (MORIYA_3304).
* Alternative to steps 1-3: Pyruvate => Acetyl-CoA. Pyruvate + CoA + NAD+ <=> Acetyl-CoA + CO2 + NADH + H+ (R00209, EC 1.2.1.104). Catalysed by pyruvate dehydrogenase E1 component: aceE; dihydrolipoyl dehydrogenase: MORIYA_0578, lpd (MORIYA_3305), MORIYA_4305; pyruvate dehydrogenase E2 component (dihydrolipoyllysine-residue acetyltransferase): aceF.
(4) Enzyme N6-(dihydrolipoyl)lysine <=> Enzyme N6-(lipoyl)lysine. Enzyme N6-(dihydrolipoyl)lysine + NAD+ <=> Enzyme N6-(lipoyl)lysine + NADH + H+ (R07618, EC 1.8.1.4). Catalysed by dihydrolipoyl dehydrogenase: MORIYA_0578, lpd, MORIYA_4305.

[Glycolysis (Embden-Meyerhof pathway), glucose => pyruvate (module M00001, partly present)]
(1) alpha-D-Glucose => alpha-D-Glucose 6-phosphate. Reaction R01786 or R02189 or R09085. No gene is listed for this step.
(2) alpha-D-Glucose 6-phosphate <=> D-Fructose 6-phosphate (R13199, EC 5.3.1.9). Catalysed by glucose-6-phosphate isomerase: pgi (MORIYA_2720).
(3) D-Fructose 6-phosphate => D-Fructose 1,6-bisphosphate. ATP + D-Fructose 6-phosphate <=> ADP + D-Fructose 1,6-bisphosphate (R00756, EC 2.7.1.11). Catalysed by 6-phosphofructokinase 1: pfkA (MORIYA_1419).
(4) D-Fructose 1,6-bisphosphate <=> Glycerone phosphate + D-Glyceraldehyde 3-phosphate. Reaction R01068 (fbaA), as in step 7 of module M00003.
(5) Glycerone phosphate <=> D-Glyceraldehyde 3-phosphate. Reaction R01015 (tpiA), as in step 6 of module M00003.
(6) D-Glyceraldehyde 3-phosphate <=> 3-Phospho-D-glyceroyl phosphate. Reaction R01061 (cbbGP, gap), as in step 5 of module M00003.
(7) 3-Phospho-D-glyceroyl phosphate <=> 3-Phospho-D-glycerate. Reaction R01512 (pgk), as in step 4 of module M00003.
(8) 3-Phospho-D-glycerate <=> 2-Phospho-D-glycerate. Reaction R01518 (gpmI, MORIYA_1662), as in step 3 of module M00003.
(9) 2-Phospho-D-glycerate <=> Phosphoenolpyruvate. Reaction R00658 (eno), as in step 2 of module M00003.
(10) Phosphoenolpyruvate => Pyruvate. ATP + Pyruvate <=> ADP + Phosphoenolpyruvate (R00200, EC 2.7.1.40). Catalysed by pyruvate kinase: pykF (MORIYA_0635), pykA (MORIYA_1758), pykA (MORIYA_4012).

[Further reactions]
* alpha-D-Glucose 6-phosphate <=> beta-D-Glucose 6-phosphate (R02739, EC 5.1.3.15, 5.3.1.9). Catalysed by glucose-6-phosphate 1-epimerase: MORIYA_4101; glucose-6-phosphate isomerase: pgi.
* alpha-D-Glucose 6-phosphate <=> beta-D-Fructose 6-phosphate (R02740, EC 5.3.1.9). Catalysed by glucose-6-phosphate isomerase: pgi.
* Pyruvate <=> Phosphoenolpyruvate. ATP + Pyruvate + H2O <=> AMP + Phosphoenolpyruvate + Orthophosphate (R00199, EC 2.7.9.2). Catalysed by pyruvate, water dikinase: ppsA (MORIYA_4095).
* Acetate => Acetyl-CoA. ATP + Acetate + CoA <=> AMP + Diphosphate + Acetyl-CoA (R00235, EC 6.2.1.1). Catalysed by acetyl-CoA synthetase: acs (MORIYA_2599).
* Ethanol <=> Acetaldehyde. Ethanol + NAD+ <=> Acetaldehyde + NADH + H+ (R00754, EC 1.1.1.1). Catalysed by S-(hydroxymethyl)glutathione dehydrogenase / alcohol dehydrogenase: frmA (MORIYA_3181); acetaldehyde dehydrogenase / alcohol dehydrogenase: adhE (MORIYA_0030).
* D-Glucose 1-phosphate <=> alpha-D-Glucose 6-phosphate (R00959, EC 5.4.2.2). Catalysed by phosphoglucomutase: pgm (MORIYA_0788).
* D-Glucose => alpha-D-Glucose 6-phosphate. Protein N(pi)-phospho-L-histidine + D-Glucose <=> Protein histidine + alpha-D-Glucose 6-phosphate (R02738, EC 2.7.1.199). Catalysed by sugar PTS system EIIA component: crr (MORIYA_4311); glucose PTS system EIICB or EIICBA component: ptsG (MORIYA_3586).
* Salicin => Salicin 6-phosphate. Protein N(pi)-phospho-L-histidine + Salicin <=> Protein histidine + Salicin 6-phosphate (R04394, EC 2.7.1.-). Catalysed by sugar PTS system EIIA component: crr.
* Salicin 6-phosphate => beta-D-Glucose 6-phosphate. Salicin 6-phosphate + H2O <=> Salicyl alcohol + beta-D-Glucose 6-phosphate (R05134, EC 3.2.1.86). Catalysed by 6-phospho-beta-glucosidase: bglB (MORIYA_1285).
* Arbutin => Arbutin 6-phosphate. Protein N(pi)-phospho-L-histidine + Arbutin <=> Protein histidine + Arbutin 6-phosphate (R05132, EC 2.7.1.-). Catalysed by sugar PTS system EIIA component: crr.
* Arbutin 6-phosphate => beta-D-Glucose 6-phosphate. Arbutin 6-phosphate + H2O <=> Hydroquinone + beta-D-Glucose 6-phosphate (R05133, EC 3.2.1.86). Catalysed by 6-phospho-beta-glucosidase: bglB.

[Compounds on the reference map, across all species]
Pyruvate; Acetyl-CoA; D-Glucose; Acetate; Oxaloacetate; Thiamin diphosphate; Phosphoenolpyruvate; Acetaldehyde; D-Fructose 6-phosphate; D-Glucose 1-phosphate; Glycerone phosphate; D-Glyceraldehyde 3-phosphate; (S)-Lactate; 3-Phospho-D-glycerate; beta-D-Glucose; 3-Phospho-D-glyceroyl phosphate; alpha-D-Glucose; D-Fructose 1,6-bisphosphate; Ethanol; 2-Phospho-D-glycerate; alpha-D-Glucose 6-phosphate; 2,3-Bisphospho-D-glycerate; beta-D-Glucose 6-phosphate; Salicin; 2-(alpha-Hydroxyethyl)thiamine diphosphate; Arbutin; Arbutin 6-phosphate; Salicin 6-phosphate; Enzyme N6-(lipoyl)lysine; Enzyme N6-(dihydrolipoyl)lysine; [Dihydrolipoyllysine-residue acetyltransferase] S-acetyldihydrolipoyllysine

[Modules complete in this genome]
* Glycolysis, core module involving three-carbon compounds (M00002)
* Gluconeogenesis, oxaloacetate => fructose-6P (M00003)
* Pyruvate oxidation, pyruvate => acetyl-CoA (M00307)

[Related pathways]
* Citrate cycle (TCA cycle); Pentose phosphate pathway; Starch and sucrose metabolism; Pyruvate metabolism; Propanoate metabolism; Carbon fixation by Calvin cycle
